A KEGG organism pathway
Organism: Galendromus occidentalis (western predatory mite) (Eukaryotes > Animals > other Arthropods > Chelicerates)
The steps and any description are KEGG's general ones. This genome's genes are matched to them by orthology.

## Reactions
  Succinate + Quinone => Fumarate + Hydroquinone. Quinone + Succinate <=> Hydroquinone + Fumarate (R02164, EC 1.3.5.1). Catalysed by succinate dehydrogenase (ubiquinone) flavoprotein subunit: SdhA (100899249); succinate dehydrogenase (ubiquinone) iron-sulfur subunit: SdhB (100901776); succinate dehydrogenase (ubiquinone) cytochrome b560 subunit: 100904318; succinate dehydrogenase (ubiquinone) membrane anchor subunit: SdhD (100900443).
  Ubiquinone + NADH + H+ => Ubiquinol + NAD+. Ubiquinone + NADH + H+ + 4 H+ <=> Ubiquinol + NAD+ + 4 H+ (R11945, EC 7.1.1.2). Catalysed by NADH dehydrogenase (ubiquinone) Fe-S protein 1: ND-75 (100900454); NADH dehydrogenase (ubiquinone) Fe-S protein 2: ND-49 (100903494); NADH dehydrogenase (ubiquinone) Fe-S protein 3: ND-30 (100904373); NADH dehydrogenase (ubiquinone) Fe-S protein 7: 100904868; NADH dehydrogenase (ubiquinone) Fe-S protein 8: ND-23 (100908802); NADH dehydrogenase (ubiquinone) flavoprotein 1: 100900643, 100906081; NADH dehydrogenase (ubiquinone) flavoprotein 2: ND-24 (100898792).
  Ubiquinone + Succinate <=> Ubiquinol + Fumarate (R13223, EC 1.3.5.1). Catalysed by succinate dehydrogenase (ubiquinone) flavoprotein subunit: SdhA; succinate dehydrogenase (ubiquinone) iron-sulfur subunit: SdhB.

## Other genes on the map
  ND-18 (100906761): NADH dehydrogenase [ubiquinone] iron-sulfur protein 4, mitochondrial [K03937]
  100905168: NADH dehydrogenase [ubiquinone] iron-sulfur protein 5 [K03938]
  ND-13A (100902939): NADH dehydrogenase [ubiquinone] iron-sulfur protein 6, mitochondrial [K03939]
  100906093: uncharacterized protein LOC100906093 [K03944]
  ND-B8 (100902571): NADH dehydrogenase [ubiquinone] 1 alpha subcomplex subunit 2 [K03946]
  ND-MLRQ (100908020): cytochrome c oxidase subunit NDUFA4 [K03948]
  ND-13B (100900355): NADH dehydrogenase [ubiquinone] 1 alpha subcomplex subunit 5 [K03949]
  ND-B14 (100905749): NADH dehydrogenase [ubiquinone] 1 alpha subcomplex subunit 6 isoform X1 [K03950]
  100908731: NADH dehydrogenase [ubiquinone] 1 alpha subcomplex subunit 7 [K03951]
  ND-19 (100903870): NADH dehydrogenase [ubiquinone] 1 alpha subcomplex subunit 8 [K03952]
  ND-39 (100903762): NADH dehydrogenase [ubiquinone] 1 alpha subcomplex subunit 9, mitochondrial [K03953]
  ND-42 (100906954): NADH dehydrogenase [ubiquinone] 1 alpha subcomplex subunit 10, mitochondrial [K03954]
  ND-ACP (100899744): acyl carrier protein, mitochondrial [K03955]
  ND-B16.6 (100906724): NADH dehydrogenase [ubiquinone] 1 alpha subcomplex subunit 13 [K11353]
  ND-B12 (100900656): NADH dehydrogenase [ubiquinone] 1 beta subcomplex subunit 3 isoform X2 [K03959]
  ND-B15 (100905499): NADH dehydrogenase [ubiquinone] 1 beta subcomplex subunit 4 [K03960]
  100903199: NADH dehydrogenase [ubiquinone] 1 beta subcomplex subunit 5, mitochondrial [K03961]
  100908541: NADH dehydrogenase [ubiquinone] 1 beta subcomplex subunit 5, mitochondrial [K03961]
  ND-B17 (100899437): uncharacterized protein LOC100899437 [K03962]
  ND-B18 (100908662): NADH dehydrogenase [ubiquinone] 1 beta subcomplex subunit 7 [K03963]
  ND-ASHI (100898203): NADH dehydrogenase [ubiquinone] 1 beta subcomplex subunit 8, mitochondrial [K03964]
  ND-B22 (100902423): NADH dehydrogenase [ubiquinone] 1 beta subcomplex subunit 9 [K03965]
  ND-PDSW (100904080): NADH dehydrogenase [ubiquinone] 1 beta subcomplex subunit 10 [K03966]
  NP15.6 (100908911): NADH dehydrogenase [ubiquinone] 1 beta subcomplex subunit 11, mitochondrial [K11351]
  ND-B14.5B (100901931): uncharacterized protein LOC100901931 [K03968]
  RFeSP (100907466): cytochrome b-c1 complex subunit Rieske, mitochondrial [K00411; EC 7.1.1.8]
  Cyt-c1 (100903242): cytochrome c1, heme protein, mitochondrial [K00413]
  UQCR-C2 (100900634): cytochrome b-c1 complex subunit 2, mitochondrial [K00415]
  100901038: cytochrome b-c1 complex subunit 6, mitochondrial [K00416]
  100902961: cytochrome b-c1 complex subunit 7 [K00417]
  UQCR-Q (100907752): cytochrome b-c1 complex subunit 8 [K00418]
  Cox10 (100900551): protoheme IX farnesyltransferase, mitochondrial [K02257; EC 2.5.1.141]
  100899551: cytochrome c oxidase subunit 4 isoform 1, mitochondrial [K02263]
  COX5A (100897186): cytochrome c oxidase subunit 5A, mitochondrial [K02264]
  100906082: cytochrome c oxidase subunit 5B, mitochondrial [K02265]
  100904052: cytochrome c oxidase subunit 6A1, mitochondrial [K02266]
  100902545: cytochrome c oxidase subunit 7A-related protein, mitochondrial [K02270]
  Cox11 (100903059): cytochrome c oxidase assembly protein COX11, mitochondrial [K02258]
  100899601: cytochrome c oxidase assembly protein COX15 homolog [K02259; EC 1.17.99.9]
  100904809: cytochrome c isoform X1 [K08738]
  100908582: cytochrome c-2 [K08738]
  blw (100898497): ATP synthase subunit alpha, mitochondrial [K02132]
  ATPsynbeta (100899336): ATP synthase subunit beta, mitochondrial [K02133; EC 7.1.2.2]
  ATPsyngamma (100897274): ATP synthase subunit gamma, mitochondrial [K02136]
  ATPsyndelta (100898593): ATP synthase subunit delta, mitochondrial [K02134]
  ATPsynO (100904211): ATP synthase subunit O, mitochondrial [K02137]
  ATPsynB (100897637): ATP synthase subunit b, mitochondrial [K02127]
  ATPsynC (100898930): ATP synthase lipid-binding protein, mitochondrial [K02128]
  100905846: ATP synthase subunit d, mitochondrial [K02138]
  ATPsynF (100909067): putative ATP synthase subunit f, mitochondrial [K02130]
  100906693: ATP synthase subunit g, mitochondrial [K02140]
  100897596: ATP synthase-coupling factor 6, mitochondrial [K02131]
  100906547: V-type proton ATPase catalytic subunit A [K02145; EC 7.1.2.2]
  Vha55 (100905662): V-type proton ATPase subunit B [K02147]
  Vha44 (100907705): V-type proton ATPase subunit C 1-A [K02148]
  Vha36-1 (100906510): V-type proton ATPase subunit D [K02149]
  100898199: V-type proton ATPase subunit E [K02150]
  Vha26 (100898230): V-type proton ATPase subunit E [K02150]
  Vha14-1 (108864570): V-type proton ATPase subunit F [K02151]
  Vha13 (100908616): V-type proton ATPase subunit G [K02152]
  VhaSFD (100903564): V-type proton ATPase subunit H isoform X1 [K02144]
  100898847: V-type proton ATPase 116 kDa subunit a [K02154]
  Vha100-1 (100906200): V-type proton ATPase 116 kDa subunit a [K02154]
  100906337: V-type proton ATPase 116 kDa subunit a [K02154]
  100909179: V-type proton ATPase 16 kDa proteolipid subunit [K02155]
  100900494: V-type proton ATPase 21 kDa proteolipid subunit [K03661]
  100905317: V-type proton ATPase subunit d-like [K02146]
  VhaAC39-1 (100908601): V-type proton ATPase subunit d [K02146]
  100906067: V-type proton ATPase subunit e 1 [K02153]
  Nurf-38 (100898282): inorganic pyrophosphatase [K11726; EC 3.6.1.1]
  VhaAC45 (100905481)

This pathway is Oxidative phosphorylation - Galendromus occidentalis (western predatory mite).
KEGG pathway goe00190
Class: Metabolism > Energy metabolism

## Modules complete in this genome
  NADH dehydrogenase (ubiquinone) Fe-S protein/flavoprotein complex, mitochondria (M00143)
  Succinate dehydrogenase (ubiquinone) (M00148)
